Pathway: Vancomycin resistance - Flavobacterium soyae
KEGG pathway fsf01502
Organism: Flavobacterium soyae (Prokaryotes > Bacteria > Bacteroidota > Flavobacterium)
Genes are placed on KEGG's reference pathway by orthology. The organism may not use every step.
Only part of this genome's gene assignments is listed here.
Class: Human Diseases > Drug resistance: antimicrobial

Vancomycin (VCM) is a glycopeptide antibiotic agent that inhibits the synthesis of peptidolgycan in the production of bacterial cell walls. It is active in most Gram-positive bacteria and acts by binding to the D-Ala-D-Ala C-terminus of pentapeptide, thus blocking the addition of subunits to the peptidoglycan backbone. The resistance to VCM was first described among enterococci in the late 1980s in Europe. Subsequently, vancomycin-resistant enteococci (VRE) have been observed in many countries. The genes encoding resistance are carried on plasmids that can tranfer themselves from cell to cell and on tranponsons that can jump from plamids to the chromosome. Up to now, at least six resistance operon types are characterized, namely VanA, VanB, VanC, VanD, VanE and VanG. The VanA and VanB operons are detected on plasmids or in the chromosome, whereas the rest are found in the chromosome. In addition, Streptomyces, which is non-pathogenic, non-glycopeptide-producing actinomycete, also shows high-level resistance to VCM. In Streptomyces, novel genes (vanK and vanJ) are characterized with no counterparts found in the resistance clusters of pathogenic bacteria. The expression of vancomycin resistance pathway is induced by the VanS-VanR two component system, and D-Ala-D-Lac or D-Ala-D-Ser dipsipeptides are formed in place of D-Ala-D-Ala dipeptide. Thus, VCM cannot bind to pentadepsipeptide[D-Lac] or pentadepsipeptide[D-Ser]. The D-Ala-D-Lac variation shows high levels of resistance to VCM, especially in VanA type, wheras the D-Ala-D-Ser variation shows low levels of resistance. The modified pepidoglycan can interact with cross-linking enzymes (PBPs), thus cell wall is successfully formed.

## Genes
  mraY (AABD74_08810): phospho-N-acetylmuramoyl-pentapeptide-transferase [K01000; EC 2.7.8.13]
  murF (AABD74_07580): UDP-N-acetylmuramoyl-tripeptide--D-alanyl-D-alanine ligase [K01929; EC 6.3.2.10]
  murG (AABD74_08830): UDP-N-acetylglucosamine--N-acetylmuramyl-(pentapeptide) pyrophosphoryl-undecaprenol N-acetylglucosamine transferase [K02563; EC 2.4.1.227]
